One subsystem of 1982626.4 (emmamglass/ProbioticsAndWomensHealth), a genome-scale metabolic model of Faecalibacillus intestinalis: 7 reactions and 12 genes.
The model file names no subsystems; reactions are grouped by the subsystem or pathway that their identifiers have in BiGG, VMH, KEGG or MetaCyc, so a group may be only a fragment of its pathway.
Gene identifiers with a prefix, such as tbh:Tbon_13540, appear to be sequence matches in KEGG and can belong to other species.

1. Formyltetrahydrofolate Hydrolase, EC 3.5.1.10
   H2O + 10-Formyltetrahydrofolate <=> Formate + H+ + Tetrahydrofolate  (cytosol)
   Genes: tbh:Tbon_13540

2. Nad+ Oxidoreductase, EC 1.17.1.9, 1.2.1.2
   NAD + Formate => NADH + CO2  (cytosol)
   Genes: tos:Theos_1375

3. Aminomethyltransferase, EC 1.4.4.2, 1.8.1.4, 2.1.2.10
   NAD + Glycine + Tetrahydrofolate <=> NADH + CO2 + NH3 + 5-10-Methylenetetrahydrofolate  (cytosol)
   Genes: gfl:GRFL_0226

4. 1,2-Ethanediol:Nad+ Oxidoreductase, EC 1.1.1.77
   1,2-Ethanediol + NAD <=> Glycolaldehyde + NADH + H+  (cytosol)
   Genes: erm:EYR00_05250

5. Phosphoglycolate Phosphatase, Glyoxysomal, EC 3.1.3.18
   2-Phosphoglycolate + H2O => Phosphate + Glycolate  (cytosol)
   Genes: cdc:CD196_2412 or acel:acsn021_27110 or erm:EYR00_09950 or lwi:UE46_00685

6. Glycolate dehydrogenase (NAD), EC 1.1.1.26, 1.1.1.29, 1.1.99.14
   NAD + Glycolate <=> Glyoxalate + NADH + H+  (cytosol)
   Genes: erm:EYR00_05975 or rob:CK5_11610 or ffo:FFONT_1248

7. (S)-2-Hydroxy-Acid Oxidase, EC 1.1.3.15
   O2 + Glycolate => H2O2 + Glyoxalate  (cytosol)
   Genes: bts:Btus_1991

Subsystem: Glyoxylate and dicarboxylate metabolism